Indole alkaloid biosynthesis in Anopheles gambiae str. PEST
Subsystem of Path2Models BMID000000141627, a genome-scale metabolic model of Anopheles gambiae str. PEST. It holds 2 reactions and 4 genes.
The model assigns no subsystems; reactions are grouped by the KEGG pathway of their KEGG reaction, so a group may be only a fragment of its pathway. Arrows are two-way because the pipeline did not curate directions.

- H(+) + L-tryptophan zwitterion ⇌ CO(2) + tryptaminium in the intracellular. L-Tryptophan decarboxy-lyase (EC 4.1.1.28), encoded by AgaP_AGAP009091 or MetaCyc_GDCH_21909_MONOMER.
- tryptaminium + (-)-secologanin ⇌ 3alpha(S)-strictosidinium(1+) + H2O in the intracellular. 3-alpha(S)-Strictosidine tryptamine-lyase (EC 4.3.3.2), encoded by MetaCyc_GDCH_29181_MONOMER or MetaCyc_GDCH_26167_MONOMER.